Organism: Caulobacter endophyticus. Proteins placed by automatic annotation (unreviewed entries).

Sub-pathway: D-ribose 5-phosphate from beta-D-ribopyranose
Step 2 of 2: ribokinase (EC 2.7.1.15). Genes: rbsK (DDF67_13755, A0A2T9JUW1)
  D-ribose + ATP = D-ribose 5-phosphate + ADP + H(+) [RHEA:13697]

Pathway: D-ribose degradation (carbohydrate metabolism) in Caulobacter endophyticus.
